Alpha-ribazole biosynthesis in Leptospira biflexa serovar Patoc strain 'Patoc 1 (Paris)'

Class: Nucleoside biosynthesis. Proteins placed by automatic annotation (unreviewed entries).

Sub-pathway: alpha-ribazole from 5,6-dimethylbenzimidazole
Step 1 of 2: nicotinate-nucleotide--dimethylbenzimidazole phosphoribosyltransferase (EC 2.4.2.21). Genes: cobT (LEPBI_I2938, B0SNZ4)
  5,6-dimethylbenzimidazole + nicotinate beta-D-ribonucleotide = alpha-ribazole 5'-phosphate + nicotinate + H(+) [RHEA:11196]
